Organism: Skermanella pratensis W17, genome GCF_008843145.1 (Alphaproteobacteria); 12 of 16 orthologous groups of one pathway present.

- GltA, Citrate synthase (COG0372; EC 2.3.3.16): DPR14_RS13755 (WP_158045657.1, 432 aa)
- AcnA, Aconitase A (COG1048; EC 4.2.1.3): DPR14_RS02500 (WP_158043759.1, 902 aa)
- AcnB, Aconitase B (COG1049; EC 4.2.1.3): DPR14_RS02480 (WP_158043755.1, 862 aa)
- Icd, Isocitrate dehydrogenase (COG0538; EC 1.1.1.42): DPR14_RS22365 (WP_158047115.1, 407 aa)
- LeuB, Isocitrate dehydrogenase (COG0473; EC 1.1.1.42): DPR14_RS03620 (WP_158043956.1, 370 aa), DPR14_RS06855 (WP_158044479.1, 350 aa)
- SucA, 2-oxoglutarate dehydrogenase complex, dehydrogenase (E1) component (COG0567; EC 1.2.4.2): DPR14_RS23190 (WP_158047254.1, 980 aa)
- SucD, Succinyl-CoA synthetase, alpha subunit (COG0074; EC 6.2.1.5): DPR14_RS23195 (WP_158047255.1, 291 aa)
- SucC, Succinyl-CoA synthetase, beta subunit (COG0045; EC 6.2.1.5): DPR14_RS23200 (WP_158047256.1, 398 aa)
- SdhA, Succinate dehydrogenase, flavoprotein subunit (COG1053; EC 1.3.5.1): DPR14_RS10240 (WP_158045037.1, 596 aa)
- SdhB/FrdB, Succinate dehydrogenase, Fe-S protein subunit (COG0479; EC 1.3.5.1): DPR14_RS10235 (WP_158045036.1, 259 aa)
- Mdh, Malate dehydrogenase (COG0039; EC 1.1.1.37): DPR14_RS23205 (WP_158047257.1, 321 aa)
- AllD, Malate dehydrogenase (COG2055; EC 1.1.1.37): DPR14_RS02040 (WP_211103898.1, 361 aa), DPR14_RS06730 (WP_158044458.1, 352 aa)
Not found in this genome: IcdM (COG2838), TtdA (COG1951), FumA (COG1838), FumC (COG0114)

Pathway or system: TCA cycle.
